Pyrimidine metabolism - Pseudomonas promysalinigenes
KEGG pathway pprg00240
Organism: Pseudomonas promysalinigenes (Prokaryotes > Bacteria > other Gammaproteobacteria > Pseudomonas)
Genes are placed on KEGG's reference pathway by orthology. The organism may not use every step.
Class: Metabolism > Nucleotide metabolism

Pyrimidine degradation, uracil => beta-alanine, thymine => 3-aminoisobutanoate (module M00046, complete in this genome)
Step 1: Uracil <=> 5,6-Dihydrouracil. 5,6-Dihydrouracil + NAD+ <=> Uracil + NADH + H+ (R00977, EC 1.3.1.1). Catalysed by dihydropyrimidine dehydrogenase (NAD+) subunit PreT: HU725_008575; dihydropyrimidine dehydrogenase (NAD+) subunit PreA: preA (HU725_008570).
Step 2: 5,6-Dihydrouracil <=> 3-Ureidopropionate. 5,6-Dihydrouracil + H2O <=> 3-Ureidopropionate (R02269, EC 3.5.2.2). Catalysed by dihydropyrimidinase: hydA (HU725_008580).
Step 3: 3-Ureidopropionate => beta-Alanine. 3-Ureidopropionate + H2O <=> beta-Alanine + CO2 + Ammonia (R00905, EC 3.5.1.6). Catalysed by beta-ureidopropionase / N-carbamoyl-L-amino-acid hydrolase: HU725_008590, HU725_009555.
Step 4: New starting compound: Thymine <=> (R)-5,6-Dihydrothymine. (R)-5,6-Dihydrothymine + NAD+ <=> Thymine + NADH + H+ (R11026, EC 1.3.1.1). Catalysed by dihydropyrimidine dehydrogenase (NAD+) subunit PreT: HU725_008575; dihydropyrimidine dehydrogenase (NAD+) subunit PreA: preA.
Step 5: (R)-5,6-Dihydrothymine <=> (R)-3-Ureidoisobutyrate. (R)-5,6-Dihydrothymine + H2O <=> (R)-3-Ureidoisobutyrate (R03055, EC 3.5.2.2). Catalysed by dihydropyrimidinase: hydA.
Step 6: (R)-3-Ureidoisobutyrate => (R)-3-Amino-2-methylpropanoate. (R)-3-Ureidoisobutyrate + H2O <=> (R)-3-Amino-2-methylpropanoate + CO2 + Ammonia (R04666, EC 3.5.1.6). Catalysed by beta-ureidopropionase / N-carbamoyl-L-amino-acid hydrolase: HU725_008590, HU725_009555.

Pyrimidine deoxyribonucleotide biosynthesis, UDP => dTTP (module M00938, complete in this genome)
Step 1: UDP => dUDP. dUDP + Thioredoxin disulfide + H2O <=> Thioredoxin + UDP (R02018, EC 1.17.4.1). Catalysed by ribonucleoside-diphosphate reductase alpha chain: HU725_005570; ribonucleoside-diphosphate reductase beta chain: HU725_005565.
Step 2: dUDP <=> dUTP. ATP + dUDP <=> ADP + dUTP (R02331, EC 2.7.4.6). Catalysed by nucleoside-diphosphate kinase: ndk (HU725_018725).
Step 3: dUTP => dUMP. dUTP + H2O <=> dUMP + Diphosphate (R02100, EC 3.6.1.23). Catalysed by dUTP diphosphatase: dut (HU725_022295).
Step 4: dUMP => dTMP. dUMP + 5,10-Methylenetetrahydrofolate <=> Dihydrofolate + dTMP (R02101, EC 2.1.1.45). Catalysed by thymidylate synthase: HU725_021705.
Step 5: dTMP => dTDP. ATP + dTMP <=> ADP + dTDP (R02094, EC 2.7.4.9). Catalysed by dTMP kinase: tmk (HU725_006995).
Step 6: dTDP <=> dTTP. ATP + dTDP <=> ADP + dTTP (R02093, EC 2.7.4.6). Catalysed by nucleoside-diphosphate kinase: ndk.

Pyrimidine ribonucleotide biosynthesis, UMP => UDP/UTP,CDP/CTP (module M00052, complete in this genome)
Step 1: UMP <=> UDP. ATP + UMP <=> ADP + UDP (R00158, EC 2.7.4.22). Catalysed by uridylate kinase: pyrH (HU725_017590).
Step 2: UDP <=> UTP. ATP + UDP <=> ADP + UTP (R00156, EC 2.7.4.6). Catalysed by nucleoside-diphosphate kinase: ndk.
Step 3: UTP => CTP. ATP + UTP + Ammonia <=> ADP + Orthophosphate + CTP (R00571, EC 6.3.4.2). Catalysed by CTP synthase: HU725_017510. Alternatively: ATP + UTP + L-Glutamine + H2O <=> ADP + Orthophosphate + CTP + L-Glutamate (R00573, EC 6.3.4.2). Catalysed by CTP synthase: HU725_017510.
Step 4: CTP <=> CDP. ATP + CDP <=> ADP + CTP (R00570, EC 2.7.4.6). Catalysed by nucleoside-diphosphate kinase: ndk.

Deoxyribonucleotide biosynthesis, ADP/GDP/CDP/UDP => dATP/dGTP/dCTP/dUTP (module M00053, complete in this genome)
Step 1: ADP => dADP. dADP + Thioredoxin disulfide + H2O <=> Thioredoxin + ADP (R02017, EC 1.17.4.1). Catalysed by ribonucleoside-diphosphate reductase alpha chain: HU725_005570; ribonucleoside-diphosphate reductase beta chain: HU725_005565.
Step 2: dADP => dATP. ATP + dADP <=> ADP + dATP (R01137, EC 2.7.4.6). Catalysed by nucleoside-diphosphate kinase: ndk.
Step 3: New starting compound: GDP => dGDP. dGDP + Thioredoxin disulfide + H2O <=> GDP + Thioredoxin (R02019, EC 1.17.4.1). Catalysed by ribonucleoside-diphosphate reductase alpha chain: HU725_005570; ribonucleoside-diphosphate reductase beta chain: HU725_005565.
Step 4: dGDP => dGTP. ATP + dGDP <=> ADP + dGTP (R01857, EC 2.7.4.6). Catalysed by nucleoside-diphosphate kinase: ndk.
Step 5: New starting compound: CDP => dCDP. dCDP + Thioredoxin disulfide + H2O <=> Thioredoxin + CDP (R02024, EC 1.17.4.1). Catalysed by ribonucleoside-diphosphate reductase alpha chain: HU725_005570; ribonucleoside-diphosphate reductase beta chain: HU725_005565.
Step 6: dCDP <=> dCTP. ATP + dCDP <=> ADP + dCTP (R02326, EC 2.7.4.6). Catalysed by nucleoside-diphosphate kinase: ndk.
Step 7: New starting compound: UDP => dUDP. Reaction R02018 (HU725_005570, HU725_005565), as in step 1 of module M00938.
Step 8: dUDP <=> dUTP. Reaction R02331 (ndk), as in step 2 of module M00938.

De novo pyrimidine biosynthesis, glutamine (+ PRPP) => UMP (module M00051, partly present)
Step 1: L-Glutamine => Carbamoyl phosphate. 2 ATP + L-Glutamine + HCO3- + H2O <=> 2 ADP + Orthophosphate + L-Glutamate + Carbamoyl phosphate (R00575, EC 6.3.5.5). Catalysed by carbamoyl-phosphate synthase large subunit: carB (HU725_003280); carbamoyl-phosphate synthase small subunit: carA (HU725_003275).
Step 2: Carbamoyl phosphate => N-Carbamoyl-L-aspartate. Carbamoyl phosphate + L-Aspartate <=> Orthophosphate + N-Carbamoyl-L-aspartate (R01397, EC 2.1.3.2). Catalysed by aspartate carbamoyltransferase catalytic subunit: HU725_021010.
Step 3: N-Carbamoyl-L-aspartate <=> (S)-Dihydroorotate. (S)-Dihydroorotate + H2O <=> N-Carbamoyl-L-aspartate (R01993, EC 3.5.2.3). Catalysed by dihydroorotase: pyrC (HU725_005180), HU725_021015.
Step 4: (S)-Dihydroorotate <=> Orotate. (S)-Dihydroorotate + Quinone <=> Orotate + Hydroquinone (R01868, EC 1.3.5.2). Catalysed by dihydroorotate dehydrogenase: HU725_007420.
Step 5: Orotate + 5-Phospho-alpha-D-ribose 1-diphosphate <=> Orotidine 5'-phosphate. Orotidine 5'-phosphate + Diphosphate <=> Orotate + 5-Phospho-alpha-D-ribose 1-diphosphate (R01870, EC 2.4.2.10). Catalysed by orotate phosphoribosyltransferase: pyrE (HU725_022310).
Step 6: Orotidine 5'-phosphate => UMP. Orotidine 5'-phosphate <=> UMP + CO2 (R00965, EC 4.1.1.23). Catalysed by orotidine-5'-phosphate decarboxylase: pyrF (HU725_006460).

Further reactions
- 3-Oxopropanoate => 3-Hydroxypropanoate. 3-Hydroxypropanoate + NADP+ <=> 3-Oxopropanoate + NADPH + H+ (R09289, EC 1.1.1.-). Catalysed by 3-hydroxy acid dehydrogenase / malonic semialdehyde reductase: HU725_020325.
- Uracil => UMP. UMP + Diphosphate <=> Uracil + 5-Phospho-alpha-D-ribose 1-diphosphate (R00966, EC 2.4.2.9). Catalysed by uracil phosphoribosyltransferase: upp (HU725_019240); pyrimidine operon attenuation protein / uracil phosphoribosyltransferase: pyrR (HU725_021005).
- UMP => Uridine. UMP + H2O <=> Uridine + Orthophosphate (R00963, EC 3.1.3.5). Catalysed by 5'/3'-nucleotidase: surE (HU725_017465).
- UMP => Uracil. UMP + H2O <=> Uracil + D-Ribose 5-phosphate (R12955, EC 3.2.2.10). Catalysed by pyrimidine/purine-5'-nucleotide nucleosidase: ppnN (HU725_012895).
- Uridine <=> Uracil. Uridine + Orthophosphate <=> Uracil + alpha-D-Ribose 1-phosphate (R01876, EC 2.4.2.2). Catalysed by purine/pyrimidine-nucleoside phosphorylase: HU725_015380.
- dUMP => dUDP. ATP + dUMP <=> ADP + dUDP (R02098, EC 2.7.4.9). Catalysed by dTMP kinase: tmk.
- dUMP => Deoxyuridine. dUMP + H2O <=> Deoxyuridine + Orthophosphate (R02102, EC 3.1.3.5). Catalysed by 5'/3'-nucleotidase: surE.
- dTMP => Thymidine. dTMP + H2O <=> Thymidine + Orthophosphate (R01569, EC 3.1.3.5). Catalysed by 5'/3'-nucleotidase: surE.
- dTMP => Thymine. dTMP + H2O <=> Thymine + 2-Deoxy-D-ribose 1-phosphate (R12956, EC 3.2.2.10). Catalysed by pyrimidine/purine-5'-nucleotide nucleosidase: ppnN.
- Thymidine <=> Thymine + 2-Deoxy-D-ribose 1-phosphate. Thymidine + Orthophosphate <=> Thymine + 2-Deoxy-D-ribose 1-phosphate (R01570, EC 2.4.2.2). Catalysed by purine/pyrimidine-nucleoside phosphorylase: HU725_015380.
- dTTP => dTMP. dTTP + H2O <=> dTMP + Diphosphate (R11323, EC 3.6.1.9, 3.6.1.-). Catalysed by nucleoside triphosphate diphosphatase: mazG (HU725_005700); nucleoside triphosphate pyrophosphatase: HU725_018485.
- UTP => UMP. UTP + H2O <=> UMP + Diphosphate (R00662, EC 3.6.1.9, 3.6.1.-). Catalysed by nucleoside triphosphate diphosphatase: mazG; nucleoside triphosphate pyrophosphatase: HU725_018485; UTP pyrophosphatase: HU725_020800.
- CTP => CMP. CTP + H2O <=> CMP + Diphosphate (R00515, EC 3.6.1.9, 3.6.1.-). Catalysed by nucleoside triphosphate diphosphatase: mazG; nucleoside triphosphate pyrophosphatase: HU725_018485.
- CMP => Cytosine. CMP + H2O <=> Cytosine + D-Ribose 5-phosphate (R00510, EC 3.2.2.10). Catalysed by pyrimidine/purine-5'-nucleotide nucleosidase: ppnN.
- Cytosine => Uracil. Cytosine + H2O <=> Uracil + Ammonia (R00974, EC 3.5.4.1). Catalysed by cytosine/creatinine deaminase: codA (HU725_009780).
- Cytosine <=> Cytidine. Cytidine + Orthophosphate <=> Cytosine + alpha-D-Ribose 1-phosphate (R02296, EC 2.4.2.2). Catalysed by purine/pyrimidine-nucleoside phosphorylase: HU725_015380.
- CMP => Cytidine. CMP + H2O <=> Cytidine + Orthophosphate (R00511, EC 3.1.3.5). Catalysed by 5'/3'-nucleotidase: surE.
- CMP <=> CDP. ATP + CMP <=> ADP + CDP (R00512, EC 2.7.4.25). Catalysed by CMP/dCMP kinase: cmk (HU725_006240).
- dCMP => Deoxycytidine. dCMP + H2O <=> Deoxycytidine + Orthophosphate (R01664, EC 3.1.3.5). Catalysed by 5'/3'-nucleotidase: surE.
- dCMP <=> dCDP. ATP + dCMP <=> ADP + dCDP (R01665, EC 2.7.4.25). Catalysed by CMP/dCMP kinase: cmk.
- 2'-Deoxy-5-hydroxymethylcytidine-5'-diphosphate => 2'-Deoxy-5-hydroxymethylcytidine-5'-triphosphate. 2'-Deoxy-5-hydroxymethylcytidine-5'-diphosphate + ATP <=> 2'-Deoxy-5-hydroxymethylcytidine-5'-triphosphate + ADP (R00139, EC 2.7.4.6). Catalysed by nucleoside-diphosphate kinase: ndk.
- dCTP => dUTP. dCTP + H2O <=> dUTP + Ammonia (R02325, EC 3.5.4.13). Catalysed by dCTP deaminase: dcd (HU725_005235).
- 5-Methylcytosine => Thymine. 5-Methylcytosine + H2O <=> Thymine + Ammonia (R01411, EC 3.5.4.1). Catalysed by cytosine/creatinine deaminase: codA.
- 3'-UMP => Uridine. 3'-UMP + H2O <=> Uridine + Orthophosphate (R01877, EC 3.1.3.6). Catalysed by 5'/3'-nucleotidase: surE.
- 3'-CMP => Cytidine. 3'-CMP + H2O <=> Cytidine + Orthophosphate (R02370, EC 3.1.3.6). Catalysed by 5'/3'-nucleotidase: surE.

Compounds on the reference map, across all species
UDP; DNA; RNA; CMP; CTP; L-Glutamine; UTP; Urea; beta-Alanine; UMP; Uracil; CDP; 5-Phospho-alpha-D-ribose 1-diphosphate; Carbamoyl phosphate; Thymine; Thymidine; 3-Oxopropanoate; dCMP; Orotate; Uridine; (S)-Dihydroorotate; dTDP; dTMP; dUMP; Cytosine; Malonate; 5,6-Dihydrouracil; N-Carbamoyl-L-aspartate; dCTP; dTTP; dUTP; Cytidine; Deoxyuridine; 2-Deoxy-D-ribose 1-phosphate; dCDP; Barbiturate; Deoxycytidine; 3',5'-Cyclic CMP; 3-Hydroxypropanoate; Orotidine 5'-phosphate; Pseudouridine 5'-phosphate; (R)-3-Amino-2-methylpropanoate; dUDP; 3'-UMP; Carbamate; Pseudouridine; Methylmalonate; 2',3'-Cyclic CMP; 2',3'-Cyclic UMP; 5-Methylcytosine; 3-Ureidopropionate; 5-Hydroxymethyldeoxycytidylate; 5-Methylbarbiturate; 3'-CMP; P1,P4-Bis(5'-uridyl) tetraphosphate; 2'-Deoxy-5-hydroxymethylcytidine-5'-diphosphate; 2'-Deoxy-5-hydroxymethylcytidine-5'-triphosphate; 3-Oxo-3-ureidopropanoate; (Z)-3-Ureidoacrylate peracid; (Z)-3-Peroxyaminoacrylate; Aminoacrylate; Ureidoacrylate; 3-Oxo-3-ureidoisobutyrate; (R)-5,6-Dihydrothymine; (R)-3-Ureidoisobutyrate; 3',5'-Cyclic UMP

Modules complete in this genome
- Pyrimidine degradation, uracil => beta-alanine, thymine => 3-aminoisobutanoate (M00046)
- Pyrimidine ribonucleotide biosynthesis, UMP => UDP/UTP,CDP/CTP (M00052)
- Deoxyribonucleotide biosynthesis, ADP/GDP/CDP/UDP => dATP/dGTP/dCTP/dUTP (M00053)
- Pyrimidine deoxyribonucleotide biosynthesis, UDP => dTTP (M00938)

Related pathways
- Pentose phosphate pathway; Arginine biosynthesis; Alanine, aspartate and glutamate metabolism; Valine, leucine and isoleucine degradation; beta-Alanine metabolism
